One subsystem of 7998 (GEMsforTrophicLevels), a genome-scale metabolic model of Ictalurus punctatus: 32 reactions and 12 genes.

- H2O + sulfoglycolithocholate -> glycolithocholate + H+ + sulfate in the cytosol. Steryl-Sulfatase (EC 3.1.6.2), encoded by ENSIPUG00000022779. PMID 1606923, 10049998.
- cholate [extracellular] + GSH [cytosol] + HCO3- [cytosol] <-> cholate [cytosol] + GSH [extracellular] + HCO3- [extracellular]. HMR_1875, encoded by ENSIPUG00000023696. PMID 11076394, 11076396, 14579113.
- cholate [extracellular] + glutathionyl-leukotriene C4 [cytosol] + HCO3- [cytosol] <-> cholate [cytosol] + glutathionyl-leukotriene C4 [extracellular] + HCO3- [extracellular]. HMR_1880, encoded by ENSIPUG00000023696. PMID 11076394, 11076396, 14579113.
- cholate [extracellular] + HCO3- [cytosol] + S-glutathionyl-2-4-dinitrobenzene [cytosol] <-> cholate [cytosol] + HCO3- [extracellular] + S-glutathionyl-2-4-dinitrobenzene [extracellular]. HMR_1881, encoded by ENSIPUG00000023696. PMID 11076394, 11076396, 14579113.
- cholate [extracellular] + HCO3- [cytosol] + S-glutathionyl-ethacrynic acid [cytosol] <-> cholate [cytosol] + HCO3- [extracellular] + S-glutathionyl-ethacrynic acid [extracellular]. HMR_1882, encoded by ENSIPUG00000023696. PMID 11076394, 11076396, 14579113.
- glycocholate [extracellular] + GSH [cytosol] + HCO3- [cytosol] <-> glycocholate [cytosol] + GSH [extracellular] + HCO3- [extracellular]. HMR_1876, encoded by ENSIPUG00000023696. PMID 11076394, 11076396, 14579113.
- ATP [cytosol] + glycocholate [cytosol] + H2O [cytosol] -> ADP [cytosol] + glycocholate [extracellular] + H+ [cytosol] + Pi [cytosol]. HMR_1868, encoded by ENSIPUG00000008129 or ENSIPUG00000010571 or ENSIPUG00000011198 or ENSIPUG00000012074 or ENSIPUG00000013273 or ENSIPUG00000018615. PMID 12663868, 17404808, 11076396.
- glycocholate [extracellular] + Na+ [extracellular] -> glycocholate [cytosol] + Na+ [cytosol]. HMR_1862, encoded by ENSIPUG00000019309 or ENSIPUG00000020200 or ENSIPUG00000023801. PMID 15297262.
- glutathionyl-leukotriene C4 [cytosol] + glycocholate [extracellular] + HCO3- [cytosol] <-> glutathionyl-leukotriene C4 [extracellular] + glycocholate [cytosol] + HCO3- [extracellular]. HMR_1883, encoded by ENSIPUG00000023696. PMID 11076394, 11076396, 14579113.
- chenodiol [extracellular] + glutathionyl-leukotriene C4 [cytosol] + HCO3- [cytosol] <-> chenodiol [cytosol] + glutathionyl-leukotriene C4 [extracellular] + HCO3- [extracellular]. HMR_1886, encoded by ENSIPUG00000023696. PMID 11076394, 11076396, 14579113.
- ATP [cytosol] + chenodiol [cytosol] + H2O [cytosol] -> ADP [cytosol] + chenodiol [extracellular] + H+ [cytosol] + Pi [cytosol]. HMR_1853, encoded by ENSIPUG00000011260. PMID 14716480, 15209530, 15297262.
- chenodiol [extracellular] + 2 Na+ [extracellular] -> chenodiol [cytosol] + 2 Na+ [cytosol]. HMR_1864, encoded by ENSIPUG00000019309 or ENSIPUG00000020200 or ENSIPUG00000023801. PMID 11076396, 11819755, 17404808, 6384004.
- chenodiol [extracellular] + HCO3- [cytosol] + S-glutathionyl-2-4-dinitrobenzene [cytosol] <-> chenodiol [cytosol] + HCO3- [extracellular] + S-glutathionyl-2-4-dinitrobenzene [extracellular]. HMR_1887, encoded by ENSIPUG00000023696. PMID 11076394, 11076396, 14579113.
- chenodiol [extracellular] + HCO3- [cytosol] + S-glutathionyl-ethacrynic acid [cytosol] <-> chenodiol [cytosol] + HCO3- [extracellular] + S-glutathionyl-ethacrynic acid [extracellular]. HMR_1888, encoded by ENSIPUG00000023696. PMID 11076394, 11076396, 14579113.
- GSH [cytosol] + HCO3- [cytosol] + taurocholate [extracellular] <-> GSH [extracellular] + HCO3- [extracellular] + taurocholate [cytosol]. HMR_1877, encoded by ENSIPUG00000023696. PMID 11076394, 11076396, 14579113.
- GSH [cytosol] + HCO3- [cytosol] + taurochenodeoxycholate [extracellular] <-> GSH [extracellular] + HCO3- [extracellular] + taurochenodeoxycholate [cytosol]. HMR_1879, encoded by ENSIPUG00000023696. PMID 11076394, 11076396, 14579113.
- glycocholate [extracellular] + HCO3- [cytosol] + S-glutathionyl-2-4-dinitrobenzene [cytosol] <-> glycocholate [cytosol] + HCO3- [extracellular] + S-glutathionyl-2-4-dinitrobenzene [extracellular]. HMR_1884, encoded by ENSIPUG00000023696. PMID 11076394, 11076396, 14579113.
- glycocholate [extracellular] + HCO3- [cytosol] + S-glutathionyl-ethacrynic acid [cytosol] <-> glycocholate [cytosol] + HCO3- [extracellular] + S-glutathionyl-ethacrynic acid [extracellular]. HMR_1885, encoded by ENSIPUG00000023696. PMID 11076394, 11076396, 14579113.
- glutathionyl-leukotriene C4 [cytosol] + HCO3- [cytosol] + taurocholate [extracellular] <-> glutathionyl-leukotriene C4 [extracellular] + HCO3- [extracellular] + taurocholate [cytosol]. HMR_1889, encoded by ENSIPUG00000023696. PMID 11076394, 11076396, 14579113.
- glutathionyl-leukotriene C4 [cytosol] + HCO3- [cytosol] + taurochenodeoxycholate [extracellular] <-> glutathionyl-leukotriene C4 [extracellular] + HCO3- [extracellular] + taurochenodeoxycholate [cytosol]. HMR_1892, encoded by ENSIPUG00000023696. PMID 11076394, 11076396, 14579113.
- HCO3- [cytosol] + S-glutathionyl-2-4-dinitrobenzene [cytosol] + taurocholate [extracellular] <-> HCO3- [extracellular] + S-glutathionyl-2-4-dinitrobenzene [extracellular] + taurocholate [cytosol]. HMR_1890, encoded by ENSIPUG00000023696. PMID 11076394, 11076396, 14579113.
- HCO3- [cytosol] + S-glutathionyl-ethacrynic acid [cytosol] + taurocholate [extracellular] <-> HCO3- [extracellular] + S-glutathionyl-ethacrynic acid [extracellular] + taurocholate [cytosol]. HMR_1891, encoded by ENSIPUG00000023696. PMID 11076394, 11076396, 14579113.
- HCO3- [cytosol] + S-glutathionyl-2-4-dinitrobenzene [cytosol] + taurochenodeoxycholate [extracellular] <-> HCO3- [extracellular] + S-glutathionyl-2-4-dinitrobenzene [extracellular] + taurochenodeoxycholate [cytosol]. HMR_1893, encoded by ENSIPUG00000023696. PMID 11076394, 11076396, 14579113.
- HCO3- [cytosol] + S-glutathionyl-ethacrynic acid [cytosol] + taurochenodeoxycholate [extracellular] <-> HCO3- [extracellular] + S-glutathionyl-ethacrynic acid [extracellular] + taurochenodeoxycholate [cytosol]. HMR_1894, encoded by ENSIPUG00000023696. PMID 11076394, 11076396, 14579113.
- ATP [cytosol] + H2O [cytosol] + taurochenodeoxycholate [cytosol] -> ADP [cytosol] + H+ [cytosol] + Pi [cytosol] + taurochenodeoxycholate [extracellular]. HMR_1872, encoded by ENSIPUG00000010571 or ENSIPUG00000011260 or ENSIPUG00000013273. PMID 12663868, 17404808, 11076396.
- 2 Na+ [extracellular] + taurochenodeoxycholate [extracellular] -> 2 Na+ [cytosol] + taurochenodeoxycholate [cytosol]. HMR_1866, encoded by ENSIPUG00000019309 or ENSIPUG00000020200 or ENSIPUG00000023801. PMID 11076396, 11819755, 17404808, 6384004.
- ATP [cytosol] + H2O [cytosol] + taurocholate [cytosol] -> ADP [cytosol] + H+ [cytosol] + Pi [cytosol] + taurocholate [extracellular]. HMR_1870, encoded by ENSIPUG00000008129 or ENSIPUG00000010571 or ENSIPUG00000011198 or ENSIPUG00000012074 or ENSIPUG00000013273 or ENSIPUG00000018615. PMID 12663868, 17404808, 11076396.
- 2 Na+ [extracellular] + taurocholate [extracellular] -> 2 Na+ [cytosol] + taurocholate [cytosol]. HMR_1865, encoded by ENSIPUG00000019309 or ENSIPUG00000020200 or ENSIPUG00000023801. PMID 11076396, 11819755, 17404808, 6384004.
- glycocholate [extracellular] + 2 Na+ [extracellular] -> glycocholate [cytosol] + 2 Na+ [cytosol]. HMR_1863, encoded by ENSIPUG00000019309 or ENSIPUG00000020200 or ENSIPUG00000023801. PMID 11076396, 11819755, 17404808, 6384004.
- ATP [cytosol] + bilirubin-bisglucuronoside [cytosol] + H2O [cytosol] -> ADP [cytosol] + bilirubin-bisglucuronoside [extracellular] + H+ [cytosol] + Pi [cytosol]. HMR_1896, encoded by ENSIPUG00000011260. PMID 16983557, 16847695.
- glycochenodeoxycholate [extracellular] + 2 Na+ [extracellular] -> glycochenodeoxycholate [cytosol] + 2 Na+ [cytosol]. HMR_1867, encoded by ENSIPUG00000019309 or ENSIPUG00000020200 or ENSIPUG00000023801. PMID 11076396, 11819755, 17404808, 6384004.
- ATP [cytosol] + glycochenodeoxycholate [cytosol] + H2O [cytosol] -> ADP [cytosol] + glycochenodeoxycholate [extracellular] + H+ [cytosol] + Pi [cytosol]. HMR_1874, encoded by ENSIPUG00000010571 or ENSIPUG00000013273. PMID 12663868, 17404808, 11076396.

Genes: ENSIPUG00000022779, ENSIPUG00000011260, ENSIPUG00000019309, ENSIPUG00000020200, ENSIPUG00000023801, ENSIPUG00000008129, ENSIPUG00000010571, ENSIPUG00000011198, ENSIPUG00000012074, ENSIPUG00000013273, ENSIPUG00000018615, ENSIPUG00000023696

Subsystem: Bile acid recycling